Protein lipoylation via endogenous pathway in Cryptosporangium arvum DSM 44712

Class: Protein modification. Proteins placed by automatic annotation (unreviewed entries).

Sub-pathway: protein N(6)-(lipoyl)lysine from octanoyl-[acyl-carrier-protein]
Step 1 of 2: lipoyl(octanoyl) transferase (EC 2.3.1.181). Genes: lipB (CryarDRAFT_1931, A0A011AFP2)
  octanoyl-[ACP] + L-lysyl-[protein] = N(6)-octanoyl-L-lysyl-[protein] + holo-[ACP] + H(+) [RHEA:17665]
Step 2 of 2: lipoyl synthase (EC 2.8.1.8). Genes: lipA (CryarDRAFT_1929, A0A010ZQ93)
  [[Fe-S] cluster scaffold protein carrying a second [4Fe-4S](2+) cluster] + N(6)-octanoyl-L-lysyl-[protein] + 2 oxidized [2Fe-2S]-[ferredoxin] + 2 S-adenosyl-L-methionine + 4 H(+) = [[Fe-S] cluster scaffold protein] + N(6)-[(R)-dihydrolipoyl]-L-lysyl-[protein] + 4 Fe(3+) + 2 hydrogen sulfide + 2 5'-deoxyadenosine + 2 L-methionine + 2 reduced [2Fe-2S]-[ferredoxin] [RHEA:16585]
